Protoheme biosynthesis in Martelella lutilitoris

Class: Porphyrin-containing compound metabolism. Proteins placed by automatic annotation (unreviewed entries).

Sub-pathway: protoheme from protoporphyrin-IX
Step 1 of 1: protoporphyrin ferrochelatase (EC 4.98.1.1); coproporphyrin ferrochelatase (EC 4.99.1.9). Genes: hemH (FF124_12710, A0A5C4JQZ9)
  heme b + 2 H(+) = protoporphyrin IX + Fe(2+) [RHEA:22584]
  Fe-coproporphyrin III + 2 H(+) = coproporphyrin III + Fe(2+) [RHEA:49572]
